9 > 4 > 8 > 1 > 3
Solanum tuberosum, MapMan bin assignment (Mercator4 v7, UniTato)

Identifier: 9.4.8.1.3
Parent bin: Redox homeostasis > ascorbate-based redox regulation > ascorbate metabolism > L-galactose biosynthesis pathway

Genes assigned to this bin (3):
- Soltu.DM.03G012410
- Soltu.DM.06G009750
- Soltu.DM.09G001710
